Pathway: Galactose metabolism - Oceanobacillus oncorhynchi
KEGG pathway oon00052
Organism: Oceanobacillus oncorhynchi (Prokaryotes > Bacteria > Bacilli > Oceanobacillus)
Derived from the reference map by orthology, which does not show that the pathway is active here.
Class: Metabolism > Carbohydrate metabolism

## UDP-Gal biosynthesis, Gal => UDP-Gal (module M00554, complete in this genome)
(1) alpha-D-Galactose => alpha-D-Galactose 1-phosphate. ATP + alpha-D-Galactose <=> ADP + alpha-D-Galactose 1-phosphate (R01092, EC 2.7.1.6). Catalysed by galactokinase: NP440_03295.
(2) alpha-D-Galactose 1-phosphate <=> UDP-alpha-D-galactose. UDP-glucose + alpha-D-Galactose 1-phosphate <=> D-Glucose 1-phosphate + UDP-alpha-D-galactose (R00955, EC 2.7.7.12). Catalysed by UDPglucose--hexose-1-phosphate uridylyltransferase: galT (NP440_03285).

## Further reactions
- UDP-alpha-D-galactose <=> UDP-glucose. UDP-glucose <=> UDP-alpha-D-galactose (R00291, EC 5.1.3.2). Catalysed by UDP-glucose 4-epimerase: galE (NP440_03290).
- D-Tagatose 6-phosphate <=> D-Tagatose 1,6-bisphosphate. D-Tagatose 6-phosphate + ATP <=> D-Tagatose 1,6-bisphosphate + ADP (R03236, EC 2.7.1.11). Catalysed by 6-phosphofructokinase 1: pfkA (NP440_15770); ATP-dependent phosphofructokinase / diphosphate-dependent phosphofructokinase: NP440_03630.
- D-Tagatose 1,6-bisphosphate <=> Glycerone phosphate + D-Glyceraldehyde 3-phosphate (R01069, EC 4.1.2.40). Catalysed by tagatose 1,6-diphosphate aldolase: NP440_21455; tagatose 1,6-diphosphate aldolase GatY/KbaY: NP440_03245, NP440_03525.
- D-Tagatose 6-phosphate <=> D-Tagatose 1,6-bisphosphate. CTP + D-Tagatose 6-phosphate <=> CDP + D-Tagatose 1,6-bisphosphate (R03237, EC 2.7.1.11). Catalysed by 6-phosphofructokinase 1: pfkA.
- D-Tagatose 6-phosphate <=> D-Tagatose 1,6-bisphosphate. UTP + D-Tagatose 6-phosphate <=> UDP + D-Tagatose 1,6-bisphosphate (R03238, EC 2.7.1.11). Catalysed by 6-phosphofructokinase 1: pfkA.
- D-Tagatose 6-phosphate <=> D-Tagatose 1,6-bisphosphate. ITP + D-Tagatose 6-phosphate <=> IDP + D-Tagatose 1,6-bisphosphate (R03239, EC 2.7.1.11). Catalysed by 6-phosphofructokinase 1: pfkA.
- Galactitol => Galactitol 1-phosphate. Galactitol + Protein N(pi)-phospho-L-histidine <=> Galactitol 1-phosphate + Protein histidine (R05570, EC 2.7.1.200). Catalysed by galactitol PTS system EIIA component: NP440_18860; galactitol PTS system EIIB component: NP440_18865, gatB (NP440_03265), NP440_03510, NP440_03565; galactitol PTS system EIIC component: NP440_18870, NP440_03270, NP440_03515, NP440_03570.
- alpha-D-Glucose <=> alpha-D-Glucose 6-phosphate. ATP + alpha-D-Glucose <=> ADP + alpha-D-Glucose 6-phosphate (R01786, EC 2.7.1.2). Catalysed by glucokinase: NP440_14010.
- alpha-D-Galactosyl-(1->3)-1D-myo-inositol <=> D-Galactose + myo-Inositol. alpha-D-Galactosyl-(1->3)-1D-myo-inositol + H2O <=> myo-Inositol + D-Galactose (R01194, EC 3.2.1.22). Catalysed by alpha-galactosidase: NP440_03340; alpha-galactosidase: NP440_03310.
- Raffinose => Sucrose. Raffinose + H2O <=> D-Galactose + Sucrose (R01103, EC 3.2.1.22). Catalysed by alpha-galactosidase: NP440_03340; alpha-galactosidase: NP440_03310.
- Sucrose => D-Glucose + D-Fructose. Sucrose + H2O <=> D-Fructose + D-Glucose (R00801, EC 3.2.1.20, 3.2.1.26). Catalysed by alpha-glucosidase: NP440_17965, NP440_03160; beta-fructofuranosidase: NP440_21140.
- Raffinose => Melibiose. Raffinose + H2O <=> Melibiose + D-Fructose (R02410, EC 3.2.1.26). Catalysed by beta-fructofuranosidase: NP440_21140.
- Melibiose => D-Galactose + D-Glucose. Melibiose + H2O <=> D-Galactose + D-Glucose (R01101, EC 3.2.1.22). Catalysed by alpha-galactosidase: NP440_03340; alpha-galactosidase: NP440_03310.
- Stachyose => D-Galactose + Raffinose. Stachyose + H2O <=> Raffinose + D-Galactose (R03634, EC 3.2.1.22). Catalysed by alpha-galactosidase: NP440_03340; alpha-galactosidase: NP440_03310.
- Stachyose => D-Gal alpha 1->6D-Gal alpha 1->6D-Glucose. Stachyose + H2O <=> D-Gal alpha 1->6D-Gal alpha 1->6D-Glucose + D-Fructose (R03635, EC 3.2.1.26). Catalysed by beta-fructofuranosidase: NP440_21140.
- D-Gal alpha 1->6D-Gal alpha 1->6D-Glucose => Melibiose + D-Galactose. D-Gal alpha 1->6D-Gal alpha 1->6D-Glucose + H2O <=> D-Galactose + Melibiose (R05549, EC 3.2.1.22). Catalysed by alpha-galactosidase: NP440_03340; alpha-galactosidase: NP440_03310.
- D-Glucose 1-phosphate <=> UDP-glucose. UTP + D-Glucose 1-phosphate <=> Diphosphate + UDP-glucose (R00289, EC 2.7.7.9). Catalysed by UTP--glucose-1-phosphate uridylyltransferase: galU (NP440_19945).
- D-Glucose 1-phosphate <=> alpha-D-Glucose 6-phosphate (R00959, EC 5.4.2.2). Catalysed by phosphoglucomutase: NP440_03130.
- 3-beta-D-Galactosyl-sn-glycerol <=> Glycerol + D-Galactose. 3-beta-D-Galactosyl-sn-glycerol + H2O <=> D-Galactose + Glycerol (R01104, EC 3.2.1.22). Catalysed by alpha-galactosidase: NP440_03340; alpha-galactosidase: NP440_03310.
- Epimelibiose <=> D-Mannose + D-Galactose. Epimelibiose + H2O <=> D-Mannose + D-Galactose (R01329, EC 3.2.1.22). Catalysed by alpha-galactosidase: NP440_03340; alpha-galactosidase: NP440_03310.
- Melibiitol <=> D-Sorbitol + D-Galactose. Melibiitol + H2O <=> D-Sorbitol + D-Galactose (R02926, EC 3.2.1.22). Catalysed by alpha-galactosidase: NP440_03340; alpha-galactosidase: NP440_03310.

## Modules complete in this genome
- UDP-Gal biosynthesis, Gal => UDP-Gal (M00554)
